Organism: Candidatus Vallotia cooleyia, genome GCF_020541305.1 (Betaproteobacteria); 5 of 5 orthologous groups of one pathway present.

- GcvP1, Glycine cleavage system protein P (pyridoxal-binding), N-terminal domain (COG0403; EC 1.4.4.2): GJV44_RS00105 (WP_226806505.1, 988 aa)
- GcvP2, Glycine cleavage system protein P (pyridoxal-binding), C-terminal domain (COG1003; EC 1.4.4.2): GJV44_RS00105 (WP_226806505.1, 988 aa)
- GcvT, Glycine cleavage system protein T (aminomethyltransferase) (COG0404; EC 2.1.2.10): GJV44_RS00115 (WP_226806507.1, 372 aa)
- GcvH, Glycine cleavage system protein H (lipoate-binding) (COG0509): GJV44_RS00110 (WP_226806506.1, 127 aa)
- Lpd, Dihydrolipoyl dehydrogenase (COG1249; EC 1.8.1.4): GJV44_RS00640 (WP_226806593.1, 476 aa)

Pathway or system: Glycine cleavage.
